7,8-dihydroneopterin triphosphate biosynthesis in Grosmannia clavigera kw1407

Class: Cofactor biosynthesis. Proteins placed by automatic annotation (unreviewed entries).

Other members. Genes: CMQ_1768 (F0XAV7)
